Glycerol degradation via glycerol kinase pathway in Myotis brandtii

Class: Polyol metabolism. Proteins placed by automatic annotation (unreviewed entries).

Sub-pathway: sn-glycerol 3-phosphate from glycerol
Step 1 of 1: glycerol kinase (EC 2.7.1.30). Genes: D623_10011358 (S7PMS5)
  glycerol + ATP = sn-glycerol 3-phosphate + ADP + H(+) [RHEA:21644]

Not placed at a step:
Other members. Genes: D623_10016883 (S7NPD3), D623_10030178 (S7P3N8), D623_10008812 (S7Q3I3)
